L-proline biosynthesis in [Clostridium] saccharolyticum WM1

Class: Amino-acid biosynthesis. Proteins placed by automatic annotation (unreviewed entries).

Sub-pathway: L-glutamate 5-semialdehyde from L-glutamate
Step 1 of 2: glutamate 5-kinase (EC 2.7.2.11). Genes: proB (Closa_2062, D9R194)
  L-glutamate + ATP = L-glutamyl 5-phosphate + ADP [RHEA:14877]
Step 2 of 2: glutamate-5-semialdehyde dehydrogenase (EC 1.2.1.41). Genes: proA (Closa_2059, D9R191)
  L-glutamate 5-semialdehyde + phosphate + NADP(+) = L-glutamyl 5-phosphate + NADPH + H(+) [RHEA:19541]

Sub-pathway: L-proline from L-glutamate 5-semialdehyde
Step 1 of 1: pyrroline-5-carboxylate reductase (EC 1.5.1.2). Genes: proC (Closa_3615, D9RAU1)
  L-proline + NADP(+) = (S)-1-pyrroline-5-carboxylate + NADPH + 2 H(+) [RHEA:14109]
  L-proline + NAD(+) = (S)-1-pyrroline-5-carboxylate + NADH + 2 H(+) [RHEA:14105]
